Cysteine and methionine metabolism - Francisella tularensis subsp. novicida U112
KEGG pathway ftx00270
Organism: Francisella tularensis subsp. novicida U112 (Prokaryotes > Bacteria > other Gammaproteobacteria > Francisella)
The steps and any description are KEGG's general ones. This genome's genes are matched to them by orthology.
Class: Metabolism > Amino acid metabolism

Cysteine and methionine are sulfur-containing amino acids. Cysteine is synthesized from serine through different pathways in different organism groups. In bacteria and plants, cysteine is converted from serine (via acetylserine) by transfer of hydrogen sulfide. In animals, methionine-derived homocysteine is used as sulfur source and its condensation product with serine (cystathionine) is converted to cysteine. Cysteine is metabolized to pyruvate in multiple routes. Methionine is an essential amino acid, which animals cannot synthesize. In bacteria and plants, methionine is synthesized from aspartate. S-Adenosylmethionine (SAM), synthesized from methionine and ATP, is a methyl group donor in many important transfer reactions including DNA methylation for regulation of gene expression. SAM may also be used to regenerate methionine in the methionine salvage pathway.

Methionine biosynthesis, aspartate => homoserine => methionine (module M00017, partly present):
Step 1: L-Aspartate => 4-Phospho-L-aspartate. ATP + L-Aspartate <=> ADP + 4-Phospho-L-aspartate (R00480, EC 2.7.2.4). Catalysed by aspartate kinase: AW25_257; bifunctional aspartokinase / homoserine dehydrogenase 1: AW25_1504.
Step 2: 4-Phospho-L-aspartate => L-Aspartate 4-semialdehyde. L-Aspartate 4-semialdehyde + Orthophosphate + NADP+ <=> 4-Phospho-L-aspartate + NADPH + H+ (R02291, EC 1.2.1.11). Catalysed by aspartate-semialdehyde dehydrogenase: asd (AW25_1505).
Step 3: L-Aspartate 4-semialdehyde <=> L-Homoserine. L-Homoserine + NAD+ <=> L-Aspartate 4-semialdehyde + NADH + H+ (R01773, EC 1.1.1.3). Catalysed by bifunctional aspartokinase / homoserine dehydrogenase 1: AW25_1504. Alternatively: L-Homoserine + NADP+ <=> L-Aspartate 4-semialdehyde + NADPH + H+ (R01775, EC 1.1.1.3). Catalysed by bifunctional aspartokinase / homoserine dehydrogenase 1: AW25_1504.
Step 4: L-Homoserine <=> O-Succinyl-L-homoserine. Reaction R01777. No gene is listed for this step.
Step 5: O-Succinyl-L-homoserine => L-Cystathionine. Reaction R03260. No gene is listed for this step.
Step 6: From the product of step 3: L-Homoserine => O-Phospho-L-homoserine. ATP + L-Homoserine <=> ADP + O-Phospho-L-homoserine (R01771, EC 2.7.1.39). Catalysed by homoserine kinase: thrB (AW25_1503).
Step 7: O-Phospho-L-homoserine => L-Cystathionine. Reaction R13363. No gene is listed for this step.
Step 8: L-Cystathionine => L-Homocysteine. Reaction R01286. No gene is listed for this step.
Step 9: L-Homocysteine => L-Methionine. Reaction R00946 or R04405. No gene is listed for this step.

Further reactions:
  L-Methionine => S-Adenosyl-L-methionine. Orthophosphate + Diphosphate + S-Adenosyl-L-methionine <=> ATP + L-Methionine + H2O (R00177, EC 2.5.1.6). Catalysed by S-adenosylmethionine synthetase: metK (AW25_435).
  5'-Methylthioadenosine => 5-Methylthio-D-ribose. 5'-Methylthioadenosine + H2O <=> Adenine + 5-Methylthio-D-ribose (R01401, EC 3.2.2.9). Catalysed by adenosylhomocysteine/aminodeoxyfutalosine nucleosidase: mtnN (AW25_1535).
  5'-Methylthioadenosine => S-Methyl-5-thio-D-ribose 1-phosphate. 5'-Methylthioadenosine + Orthophosphate <=> Adenine + S-Methyl-5-thio-D-ribose 1-phosphate (R01402, EC 2.4.2.28). Catalysed by purine-nucleoside/S-methyl-5'-thioadenosine phosphorylase / adenosine deaminase: AW25_933.
  S-Adenosyl-L-homocysteine => S-Ribosyl-L-homocysteine. S-Adenosyl-L-homocysteine + H2O <=> S-Ribosyl-L-homocysteine + Adenine (R00194, EC 3.2.2.9). Catalysed by adenosylhomocysteine/aminodeoxyfutalosine nucleosidase: mtnN.
  2-Oxobutanoate <=> (S)-2-Aminobutanoate. (S)-2-Aminobutanoate + 2-Oxoglutarate <=> 2-Oxobutanoate + L-Glutamate (R10991, EC 2.6.1.42). Catalysed by branched-chain amino acid aminotransferase: ilvE (AW25_137).
  (S)-2-Aminobutanoate => gamma-L-Glutamyl-L-2-aminobutyrate. ATP + L-Glutamate + (S)-2-Aminobutanoate <=> ADP + Orthophosphate + gamma-L-Glutamyl-L-2-aminobutyrate (R10993, EC 6.3.2.2). Catalysed by glutamate---cysteine ligase: gshA (AW25_1766).
  3-Sulfino-L-alanine <=> L-Alanine + Sulfur dioxide (R00863, EC 4.1.1.12). Catalysed by aspartate 4-decarboxylase: aspD (AW25_1696).
  3-Sulfino-L-alanine => 3-Sulfinylpyruvate. 3-Sulfino-L-alanine + 2-Oxoglutarate <=> 3-Sulfinylpyruvate + L-Glutamate (R02619, EC 2.6.1.1). Catalysed by aspartate aminotransferase: AW25_1624, AW25_262, AW25_861.
  L-Cysteine <=> Mercaptopyruvate. L-Cysteine + 2-Oxoglutarate <=> Mercaptopyruvate + Glutamate (R00896, EC 2.6.1.1). Catalysed by aspartate aminotransferase: AW25_1624, AW25_262, AW25_861.
  L-Cysteate <=> 3-Sulfopyruvate. L-Cysteate + 2-Oxoglutarate <=> 3-Sulfopyruvate + L-Glutamate (R02433, EC 2.6.1.1). Catalysed by aspartate aminotransferase: AW25_1624, AW25_262, AW25_861.
  L-Serine => Dehydroalanine. L-Serine <=> Dehydroalanine + H2O (R00590, EC 4.3.1.17). Catalysed by L-serine dehydratase: AW25_1271.
  O-Phospho-L-serine <=> 3-Phosphonooxypyruvate. O-Phospho-L-serine + 2-Oxoglutarate <=> 3-Phosphonooxypyruvate + L-Glutamate (R04173, EC 2.6.1.52). Catalysed by phosphoserine aminotransferase: AW25_1057.
  3-Phosphonooxypyruvate <=> 3-Phospho-D-glycerate. 3-Phospho-D-glycerate + NAD+ <=> 3-Phosphonooxypyruvate + NADH + H+ (R01513, EC 1.1.1.95). Catalysed by D-3-phosphoglycerate dehydrogenase / 2-oxoglutarate reductase: AW25_757.
  (2R)-3-Sulfolactate <=> 3-Sulfopyruvate. (2R)-3-Sulfolactate + NAD+ <=> 3-Sulfopyruvate + NADH + H+ (R07136, EC 1.1.1.37). Catalysed by malate dehydrogenase: mdh (AW25_1032).

Compounds on the reference map, across all species:
S-Adenosyl-L-methionine; S-Adenosyl-L-homocysteine; Pyruvate; L-Alanine; L-Aspartate; Glutathione; Sulfate; L-Serine; L-Methionine; Sulfite; L-Cysteine; 2-Oxobutanoate; L-Homocysteine; 5'-Methylthioadenosine; 3-Phospho-D-glycerate; L-Homoserine; Hydrogen sulfide; Methanethiol; L-Aspartate 4-semialdehyde; L-Cystine; L-Cysteate; 3-Sulfino-L-alanine; D-Cysteine; Mercaptopyruvate; O-Acetyl-L-serine; O-Phospho-L-serine; O-Acetyl-L-homoserine; O-Phospho-L-homoserine; O-Succinyl-L-homoserine; S-Adenosylmethioninamine; 4-Methylthio-2-oxobutanoic acid; 1-Aminocyclopropane-1-carboxylate; L-Homocystine; Thiocysteine; Dehydroalanine; L-Cystathionine; (S)-2-Aminobutanoate; L-Methionine S-oxide; 4-Phospho-L-aspartate; 5-Methylthio-D-ribose; N-Formylmethionine; 3-Phosphonooxypyruvate; S-Inosyl-L-homocysteine; S-Ribosyl-L-homocysteine; S-Methyl-5-thio-D-ribose 1-phosphate; S-Methyl-5-thio-D-ribulose 1-phosphate; Nicotianamine; Aminoacyl-L-methionine; S-Glutathionyl-L-cysteine; 3-Sulfinylpyruvate; 3-Sulfopyruvate; 3-Mercaptolactate; S-Sulfo-L-cysteine; Ethylene; 3-(Methylthio)propanoate; Sulfur dioxide; 1-Deoxy-D-xylulose 5-phosphate; HSO3-; (S)-3-Sulfolactate; (2R)-3-Sulfolactate; 1,2-Dihydroxy-5-(methylthio)pent-1-en-3-one; 2,3-Diketo-5-methylthiopentyl-1-phosphate; 2-Hydroxy-3-keto-5-methylthiopentenyl-1-phosphate; N-Acyl-L-homoserine lactone; 5'-S-Methyl-5'-thioinosine; gamma-L-Glutamyl-L-2-aminobutyrate; Ophthalmate; S-Methyl-1-thio-D-xylulose 5-phosphate

Related pathways:
  Glycolysis / Gluconeogenesis; Alanine, aspartate and glutamate metabolism; Glycine, serine and threonine metabolism; Valine, leucine and isoleucine biosynthesis; Taurine and hypotaurine metabolism; Glutathione metabolism; Pyruvate metabolism; Propanoate metabolism; Pantothenate and CoA biosynthesis; Terpenoid backbone biosynthesis; Sulfur metabolism
